Organism: Kangiella spongicola. Proteins placed by automatic annotation (unreviewed entries).

Sub-pathway: ADP-L-glycero-beta-D-manno-heptose from D-glycero-beta-D-manno-heptose 7-phosphate
Step 1 of 4: D-glycero-beta-D-manno-heptose-7-phosphate kinase (EC 2.7.1.167); D-glycero-beta-D-manno-heptose 1-phosphate adenylyltransferase (EC 2.7.7.70). Genes: hldE (DL796_08250, A0A318D2E6)
  D-glycero-beta-D-manno-heptose 7-phosphate + ATP = D-glycero-beta-D-manno-heptose 1,7-bisphosphate + ADP + H(+) [RHEA:27473]
  D-glycero-beta-D-manno-heptose 1-phosphate + ATP + H(+) = ADP-D-glycero-beta-D-manno-heptose + diphosphate [RHEA:27465]

Pathway: ADP-L-glycero-beta-D-manno-heptose biosynthesis (nucleotide-sugar biosynthesis) in Kangiella spongicola.
